# Cell wall organisation > hemicellulose > xyloglucan > biosynthesis > 1,4-beta-glucan synthase (CSLC)

Organism: Zea mays
Source: MapMan bin assignment (MapMan store resource 537)

Genes assigned to this bin (8):
LOC103644075 LOC103641084 LOC103636615 LOC103625842 LOC100194288 LOC103630593 LOC100273418 LOC100383102

Identifier: 21.2.1.1.1
Parent bin: Cell wall organisation > hemicellulose > xyloglucan > biosynthesis
